A KEGG organism pathway
Organism: Pseudotamlana carrageenivorans (Prokaryotes > Bacteria > Bacteroidota > Pseudotamlana)
The steps and any description are KEGG's general ones. This genome's genes are matched to them by orthology.

## Reaction sequence 1
1) UMP <=> UDP. ATP + UMP <=> ADP + UDP (R00158, EC 2.7.4.22). Catalysed by uridylate kinase: C1A40_08035.
2) UDP <=> UTP. ATP + UDP <=> ADP + UTP (R00156, EC 2.7.4.6). Catalysed by nucleoside-diphosphate kinase: C1A40_03410.
3) UTP => CTP. ATP + UTP + Ammonia <=> ADP + Orthophosphate + CTP (R00571, EC 6.3.4.2). Catalysed by CTP synthase: C1A40_17495. Alternatively: ATP + UTP + L-Glutamine + H2O <=> ADP + Orthophosphate + CTP + L-Glutamate (R00573, EC 6.3.4.2). Catalysed by CTP synthase: C1A40_17495.
4) CTP <=> CDP. ATP + CDP <=> ADP + CTP (R00570, EC 2.7.4.6). Catalysed by nucleoside-diphosphate kinase: C1A40_03410.

## Reaction sequence 2
1) ADP => dADP. dADP + Thioredoxin disulfide + H2O <=> Thioredoxin + ADP (R02017, EC 1.17.4.1). Catalysed by ribonucleoside-diphosphate reductase alpha chain: C1A40_04395, C1A40_16445; ribonucleoside-diphosphate reductase beta chain: C1A40_04400.
2) dADP => dATP. ATP + dADP <=> ADP + dATP (R01137, EC 2.7.4.6). Catalysed by nucleoside-diphosphate kinase: C1A40_03410.
3) New starting compound: GDP => dGDP. dGDP + Thioredoxin disulfide + H2O <=> GDP + Thioredoxin (R02019, EC 1.17.4.1). Catalysed by ribonucleoside-diphosphate reductase alpha chain: C1A40_04395, C1A40_16445; ribonucleoside-diphosphate reductase beta chain: C1A40_04400.
4) dGDP => dGTP. ATP + dGDP <=> ADP + dGTP (R01857, EC 2.7.4.6). Catalysed by nucleoside-diphosphate kinase: C1A40_03410.
5) New starting compound: CDP => dCDP. dCDP + Thioredoxin disulfide + H2O <=> Thioredoxin + CDP (R02024, EC 1.17.4.1). Catalysed by ribonucleoside-diphosphate reductase alpha chain: C1A40_04395, C1A40_16445; ribonucleoside-diphosphate reductase beta chain: C1A40_04400.
6) dCDP <=> dCTP. ATP + dCDP <=> ADP + dCTP (R02326, EC 2.7.4.6). Catalysed by nucleoside-diphosphate kinase: C1A40_03410.
7) New starting compound: UDP => dUDP. dUDP + Thioredoxin disulfide + H2O <=> Thioredoxin + UDP (R02018, EC 1.17.4.1). Catalysed by ribonucleoside-diphosphate reductase alpha chain: C1A40_04395, C1A40_16445; ribonucleoside-diphosphate reductase beta chain: C1A40_04400.
8) dUDP <=> dUTP. ATP + dUDP <=> ADP + dUTP (R02331, EC 2.7.4.6). Catalysed by nucleoside-diphosphate kinase: C1A40_03410.

## Reaction sequence 3
1) L-Glutamine => Carbamoyl phosphate. 2 ATP + L-Glutamine + HCO3- + H2O <=> 2 ADP + Orthophosphate + L-Glutamate + Carbamoyl phosphate (R00575, EC 6.3.5.5). Catalysed by carbamoyl-phosphate synthase large subunit: C1A40_01245; carbamoyl-phosphate synthase small subunit: C1A40_03675.
2) Carbamoyl phosphate => N-Carbamoyl-L-aspartate. Carbamoyl phosphate + L-Aspartate <=> Orthophosphate + N-Carbamoyl-L-aspartate (R01397, EC 2.1.3.2). Catalysed by aspartate carbamoyltransferase catalytic subunit: C1A40_15760.
3) N-Carbamoyl-L-aspartate <=> (S)-Dihydroorotate. (S)-Dihydroorotate + H2O <=> N-Carbamoyl-L-aspartate (R01993, EC 3.5.2.3). Catalysed by dihydroorotase: C1A40_09295, C1A40_17555.
4) (S)-Dihydroorotate <=> Orotate. (S)-Dihydroorotate + Quinone <=> Orotate + Hydroquinone (R01868, EC 1.3.5.2). Catalysed by dihydroorotate dehydrogenase: C1A40_00625.
5) Orotate + 5-Phospho-alpha-D-ribose 1-diphosphate <=> Orotidine 5'-phosphate. Orotidine 5'-phosphate + Diphosphate <=> Orotate + 5-Phospho-alpha-D-ribose 1-diphosphate (R01870, EC 2.4.2.10). Catalysed by orotate phosphoribosyltransferase: C1A40_10235.
6) Orotidine 5'-phosphate => UMP. Orotidine 5'-phosphate <=> UMP + CO2 (R00965, EC 4.1.1.23). Catalysed by orotidine-5'-phosphate decarboxylase: pyrF (C1A40_16435).

## Reaction sequence 4 (genes listed for only part of it)
1) UDP => dUDP. Reaction R02018 (C1A40_04395, C1A40_16445, C1A40_04400), as in step 7 of reaction sequence 2.
2) dUDP <=> dUTP. Reaction R02331 (C1A40_03410), as in step 8 of reaction sequence 2.
3) dUTP => dUMP. dUTP + H2O <=> dUMP + Diphosphate (R02100, EC 3.6.1.23). Catalysed by dUTP diphosphatase: C1A40_06165.
4) dUMP => dTMP. dUMP + 5,10-Methylenetetrahydrofolate <=> Dihydrofolate + dTMP (R02101, EC 2.1.1.45). Catalysed by thymidylate synthase: C1A40_09440, C1A40_14030.
5) dTMP => dTDP. Reaction R02094. No gene is listed for this step.
6) dTDP <=> dTTP. ATP + dTDP <=> ADP + dTTP (R02093, EC 2.7.4.6). Catalysed by nucleoside-diphosphate kinase: C1A40_03410.

## Further reactions
- Uracil => UMP. UMP + Diphosphate <=> Uracil + 5-Phospho-alpha-D-ribose 1-diphosphate (R00966, EC 2.4.2.9). Catalysed by uracil phosphoribosyltransferase: C1A40_06985; pyrimidine operon attenuation protein / uracil phosphoribosyltransferase: C1A40_00220, C1A40_15765.
- UMP => Uridine. UMP + H2O <=> Uridine + Orthophosphate (R00963, EC 3.1.3.5). Catalysed by 5'-nucleotidase: C1A40_18000; 5'/3'-nucleotidase: C1A40_10915.
- Uridine => UMP. ATP + Uridine <=> ADP + UMP (R00964, EC 2.7.1.48). Catalysed by uridine kinase: C1A40_03295.
- Uridine => UMP. UTP + Uridine <=> UDP + UMP (R00967). Catalysed by uridine kinase: C1A40_03295.
- Uridine => UMP. GTP + Uridine <=> GDP + UMP (R00968, EC 2.7.1.48). Catalysed by uridine kinase: C1A40_03295.
- Uridine => UMP. ITP + Uridine <=> IDP + UMP (R00970). Catalysed by uridine kinase: C1A40_03295.
- Uridine <=> Uracil. Uridine + Orthophosphate <=> Uracil + alpha-D-Ribose 1-phosphate (R01876, EC 2.4.2.2, 2.4.2.3). Catalysed by uridine phosphorylase: C1A40_15225; purine/pyrimidine-nucleoside phosphorylase: C1A40_04385.
- Uridine => UMP. dGTP + Uridine <=> dGDP + UMP (R01880). Catalysed by uridine kinase: C1A40_03295.
- Uridine => UMP. dTTP + Uridine <=> dTDP + UMP (R02097). Catalysed by uridine kinase: C1A40_03295.
- Uridine => UMP. dCTP + Uridine <=> dCDP + UMP (R02327). Catalysed by uridine kinase: C1A40_03295.
- Uridine => UMP. dUTP + Uridine <=> dUDP + UMP (R02332). Catalysed by uridine kinase: C1A40_03295.
- dUMP => Deoxyuridine. dUMP + H2O <=> Deoxyuridine + Orthophosphate (R02102, EC 3.1.3.5). Catalysed by 5'-nucleotidase: C1A40_18000; 5'/3'-nucleotidase: C1A40_10915.
- Deoxyuridine => dUMP. ATP + Deoxyuridine <=> ADP + dUMP (R02099, EC 2.7.1.21). Catalysed by thymidine kinase: C1A40_07285.
- Deoxyuridine <=> Uracil. Deoxyuridine + Orthophosphate <=> Uracil + 2-Deoxy-D-ribose 1-phosphate (R02484, EC 2.4.2.3). Catalysed by uridine phosphorylase: C1A40_15225.
- dTMP => Thymidine. dTMP + H2O <=> Thymidine + Orthophosphate (R01569, EC 3.1.3.5). Catalysed by 5'-nucleotidase: C1A40_18000; 5'/3'-nucleotidase: C1A40_10915.
- Thymidine => dTMP. ATP + Thymidine <=> ADP + dTMP (R01567, EC 2.7.1.21). Catalysed by thymidine kinase: C1A40_07285.
- Thymidine <=> Thymine + 2-Deoxy-D-ribose 1-phosphate. Thymidine + Orthophosphate <=> Thymine + 2-Deoxy-D-ribose 1-phosphate (R01570, EC 2.4.2.2). Catalysed by purine/pyrimidine-nucleoside phosphorylase: C1A40_04385.
- dTTP => dTMP. dTTP + H2O <=> dTMP + Diphosphate (R11323, EC 3.6.1.-). Catalysed by nucleoside triphosphate pyrophosphatase: maf (C1A40_13410).
- UTP => UMP. UTP + H2O <=> UMP + Diphosphate (R00662, EC 3.6.1.-). Catalysed by nucleoside triphosphate pyrophosphatase: maf.
- UTP => dUTP. UTP + Formate <=> dUTP + CO2 + H2O (R11635, EC 1.1.98.6). Catalysed by ribonucleoside-triphosphate reductase (formate): nrdD (C1A40_04190).
- CTP => CMP. CTP + H2O <=> CMP + Diphosphate (R00515, EC 3.6.1.-). Catalysed by nucleoside triphosphate pyrophosphatase: maf.
- Cytosine <=> Cytidine. Cytidine + Orthophosphate <=> Cytosine + alpha-D-Ribose 1-phosphate (R02296, EC 2.4.2.2). Catalysed by purine/pyrimidine-nucleoside phosphorylase: C1A40_04385.
- Cytidine => CMP. ATP + Cytidine <=> ADP + CMP (R00513, EC 2.7.1.48). Catalysed by uridine kinase: C1A40_03295.
- CMP => Cytidine. CMP + H2O <=> Cytidine + Orthophosphate (R00511, EC 3.1.3.5). Catalysed by 5'-nucleotidase: C1A40_18000; 5'/3'-nucleotidase: C1A40_10915.
- Cytidine => CMP. UTP + Cytidine <=> UDP + CMP (R00516). Catalysed by uridine kinase: C1A40_03295.
- CMP <=> CDP. ATP + CMP <=> ADP + CDP (R00512, EC 2.7.4.25). Catalysed by CMP/dCMP kinase: C1A40_15780.
- dCMP => dUMP. dCMP + H2O <=> dUMP + Ammonia (R01663, EC 3.5.4.12). Catalysed by dCMP deaminase: C1A40_04430.
- dCMP => Deoxycytidine. dCMP + H2O <=> Deoxycytidine + Orthophosphate (R01664, EC 3.1.3.5). Catalysed by 5'-nucleotidase: C1A40_18000; 5'/3'-nucleotidase: C1A40_10915.
- Deoxycytidine => dCMP. ATP + Deoxycytidine <=> ADP + dCMP (R01666, EC 2.7.1.74). Catalysed by deoxyadenosine/deoxycytidine kinase: C1A40_17870.
- dCMP <=> dCDP. ATP + dCMP <=> ADP + dCDP (R01665, EC 2.7.4.25). Catalysed by CMP/dCMP kinase: C1A40_15780.
- 2'-Deoxy-5-hydroxymethylcytidine-5'-diphosphate => 2'-Deoxy-5-hydroxymethylcytidine-5'-triphosphate. 2'-Deoxy-5-hydroxymethylcytidine-5'-diphosphate + ATP <=> 2'-Deoxy-5-hydroxymethylcytidine-5'-triphosphate + ADP (R00139, EC 2.7.4.6). Catalysed by nucleoside-diphosphate kinase: C1A40_03410.
- Deoxycytidine => Deoxyuridine. Deoxycytidine + H2O <=> Deoxyuridine + Ammonia (R02485, EC 3.5.4.5). Catalysed by cytidine deaminase: cdd (C1A40_04090).
- Cytidine => CMP. GTP + Cytidine <=> GDP + CMP (R00517, EC 2.7.1.48). Catalysed by uridine kinase: C1A40_03295.
- Cytidine => CMP. dATP + Cytidine <=> dADP + CMP (R01548). Catalysed by uridine kinase: C1A40_03295.
- Cytidine => Uridine. Cytidine + H2O <=> Uridine + Ammonia (R01878, EC 3.5.4.5). Catalysed by cytidine deaminase: cdd.
- Cytidine => CMP. dGTP + Cytidine <=> dGDP + CMP (R02091). Catalysed by uridine kinase: C1A40_03295.
- Cytidine => CMP. dCTP + Cytidine <=> dCDP + CMP (R02371). Catalysed by uridine kinase: C1A40_03295.
- Cytidine => CMP. dUTP + Cytidine <=> dUDP + CMP (R02372). Catalysed by uridine kinase: C1A40_03295.
- CTP => dCTP. CTP + Formate <=> dCTP + CO2 + H2O (R11636, EC 1.1.98.6). Catalysed by ribonucleoside-triphosphate reductase (formate): nrdD.
- 3'-UMP => Uridine. 3'-UMP + H2O <=> Uridine + Orthophosphate (R01877, EC 3.1.3.6). Catalysed by 5'/3'-nucleotidase: C1A40_10915.
- 3'-CMP => Cytidine. 3'-CMP + H2O <=> Cytidine + Orthophosphate (R02370, EC 3.1.3.6). Catalysed by 5'/3'-nucleotidase: C1A40_10915.

Name of this pathway: Pyrimidine metabolism - Pseudotamlana carrageenivorans
KEGG pathway taj00240
Class: Metabolism > Nucleotide metabolism

## Modules complete in this genome
- Pyrimidine ribonucleotide biosynthesis, UMP => UDP/UTP,CDP/CTP (M00052)
- Deoxyribonucleotide biosynthesis, ADP/GDP/CDP/UDP => dATP/dGTP/dCTP/dUTP (M00053)
